Fatty acid beta-oxidation in Aliiruegeria haliotis

Class: Lipid metabolism. Proteins placed by automatic annotation (unreviewed entries).

Member: 3-hydroxyacyl-CoA dehydrogenase (EC 1.1.1.35). Genes: CLV78_11057 (A0A2T0RJ03), CLV78_109171 (A0A2T0RK74)
  a (3S)-3-hydroxyacyl-CoA + NAD(+) = a 3-oxoacyl-CoA + NADH + H(+) [RHEA:22432]
Other members. Genes: CLV78_104261 (A0A2T0RRE4)
